# Ubiquinone and other terpenoid-quinone biosynthesis - Aristolochia californica
KEGG pathway acak00130
Organism: Aristolochia californica (Eukaryotes > Plants > other Core angiosperms > Birthwort family)
Genes are placed on KEGG's reference pathway by orthology. The organism may not use every step.
Only part of this genome's gene assignments is listed here.
Class: Metabolism > Metabolism of cofactors and vitamins

## Phylloquinone biosynthesis, chorismate (+ phytyl-PP) => phylloquinol (module M00932, complete in this genome)
(1) Chorismate <=> Isochorismate (R01717, EC 5.4.4.2). Catalysed by menaquinone-specific isochorismate synthase: 137955246; isochorismate synthase / 2-succinyl-5-enolpyruvyl-6-hydroxy-3-cyclohexene-1-carboxylate synthase / 2-succinyl-6-hydroxy-2,4-cyclohexadiene-1-carboxylate synthase / o-succinylbenzoate synthase: 137940552.
(2) Isochorismate => 2-Succinyl-5-enolpyruvyl-6-hydroxy-3-cyclohexene-1-carboxylate. Isochorismate + 2-Oxoglutarate <=> 2-Succinyl-5-enolpyruvyl-6-hydroxy-3-cyclohexene-1-carboxylate + CO2 (R08165, EC 2.2.1.9). Catalysed by isochorismate synthase / 2-succinyl-5-enolpyruvyl-6-hydroxy-3-cyclohexene-1-carboxylate synthase / 2-succinyl-6-hydroxy-2,4-cyclohexadiene-1-carboxylate synthase / o-succinylbenzoate synthase: 137940552.
(3) 2-Succinyl-5-enolpyruvyl-6-hydroxy-3-cyclohexene-1-carboxylate => (1R,6R)-6-Hydroxy-2-succinylcyclohexa-2,4-diene-1-carboxylate. 2-Succinyl-5-enolpyruvyl-6-hydroxy-3-cyclohexene-1-carboxylate <=> (1R,6R)-6-Hydroxy-2-succinylcyclohexa-2,4-diene-1-carboxylate + Pyruvate (R08166, EC 4.2.99.20). Catalysed by isochorismate synthase / 2-succinyl-5-enolpyruvyl-6-hydroxy-3-cyclohexene-1-carboxylate synthase / 2-succinyl-6-hydroxy-2,4-cyclohexadiene-1-carboxylate synthase / o-succinylbenzoate synthase: 137940552.
(4) (1R,6R)-6-Hydroxy-2-succinylcyclohexa-2,4-diene-1-carboxylate => 2-Succinylbenzoate. 2-Succinylbenzoate + H2O <=> (1R,6R)-6-Hydroxy-2-succinylcyclohexa-2,4-diene-1-carboxylate (R04031, EC 4.2.1.113). Catalysed by isochorismate synthase / 2-succinyl-5-enolpyruvyl-6-hydroxy-3-cyclohexene-1-carboxylate synthase / 2-succinyl-6-hydroxy-2,4-cyclohexadiene-1-carboxylate synthase / o-succinylbenzoate synthase: 137940552.
(5) 2-Succinylbenzoate => 2-Succinylbenzoyl-CoA. ATP + 2-Succinylbenzoate + CoA <=> AMP + Diphosphate + 2-Succinylbenzoyl-CoA (R04030, EC 6.2.1.26). Catalysed by o-succinylbenzoate---CoA ligase: 137953797.
(6) 2-Succinylbenzoyl-CoA <=> 1,4-Dihydroxy-2-naphthoyl-CoA. 2-Succinylbenzoyl-CoA <=> 1,4-Dihydroxy-2-naphthoyl-CoA + H2O (R07263, EC 4.1.3.36). Catalysed by naphthoate synthase: 137936093.
(7) 1,4-Dihydroxy-2-naphthoyl-CoA => 1,4-Dihydroxy-2-naphthoate. 1,4-Dihydroxy-2-naphthoyl-CoA + H2O <=> 1,4-Dihydroxy-2-naphthoate + CoA (R07262, EC 3.1.2.28). Catalysed by 1,4-dihydroxy-2-naphthoyl-CoA hydrolase: 137956797.
(8) 1,4-Dihydroxy-2-naphthoate => 2-Carboxy-1,4-naphthoquinone. Reaction R12254.
(9) 2-Carboxy-1,4-naphthoquinone + Phytyl diphosphate => 2-Phytyl-1,4-naphthoquinone. Phytyl diphosphate + 2-Carboxy-1,4-naphthoquinone <=> 2-Phytyl-1,4-naphthoquinone + Diphosphate + CO2 (R12255, EC 2.5.1.130). Catalysed by 2-carboxy-1,4-naphthoquinone phytyltransferase: 137936732.
(10) 2-Phytyl-1,4-naphthoquinone => Demethylphylloquinol. 2-Phytyl-1,4-naphthoquinone + NADPH + H+ <=> Demethylphylloquinol + NADP+ (R11061, EC 1.6.5.12). Catalysed by demethylphylloquinone reductase: 137941485.
(11) Demethylphylloquinol => Phylloquinol. Demethylphylloquinol + S-Adenosyl-L-methionine <=> Phylloquinol + S-Adenosyl-L-homocysteine (R04994, EC 2.1.1.329). Catalysed by demethylphylloquinol methyltransferase: 137940300.

## Further reactions
- gamma-Tocopherol => alpha-Tocopherol. S-Adenosyl-L-methionine + gamma-Tocopherol <=> S-Adenosyl-L-homocysteine + alpha-Tocopherol (R07236, EC 2.1.1.95). Catalysed by tocopherol O-methyltransferase: 137933949.
- delta-Tocopherol => beta-Tocopherol. delta-Tocopherol + S-Adenosyl-L-methionine <=> beta-Tocopherol + S-Adenosyl-L-homocysteine (R07504, EC 2.1.1.95). Catalysed by tocopherol O-methyltransferase: 137933949.
- gamma-Tocotrienol => alpha-Tocotrienol. S-Adenosyl-L-methionine + gamma-Tocotrienol <=> S-Adenosyl-L-homocysteine + alpha-Tocotrienol (R10491, EC 2.1.1.95). Catalysed by tocopherol O-methyltransferase: 137933949.
- delta-Tocotrienol => beta-Tocotrienol. S-Adenosyl-L-methionine + delta-Tocotrienol <=> S-Adenosyl-L-homocysteine + beta-Tocotrienol (R10492, EC 2.1.1.95). Catalysed by tocopherol O-methyltransferase: 137933949.
- 4-Hydroxy-3-polyprenylbenzoate => 3,4-Dihydroxy-5-polyprenylbenzoate. 4-Hydroxy-3-polyprenylbenzoate + 2 Reduced [2Fe-2S] ferredoxin + Oxygen + 2 H+ <=> 3,4-Dihydroxy-5-polyprenylbenzoate + 2 Oxidized [2Fe-2S] ferredoxin + H2O (R08770, EC 1.14.15.45). Catalysed by 4-hydroxy-3-polyprenylbenzoate 5-hydroxylase / 2-methoxy-6-polyprenylphenol 4-hydroxylase: 137962513.
- 3-Methoxy-4-hydroxy-5-polyprenylbenzoate => 2-Polyprenyl-6-methoxyphenol. 3-Methoxy-4-hydroxy-5-polyprenylbenzoate <=> 2-Polyprenyl-6-methoxyphenol + CO2 (R08772, EC 4.1.1.130). Catalysed by 4-hydroxy-3-methoxy-5-polyprenylbenzoate decarboxylase: 137951671.
- 2-Polyprenyl-6-methoxyphenol => 2-Methoxy-6-all-trans-polyprenyl-1,4-benzoquinol. 2-Polyprenyl-6-methoxyphenol + 2 Reduced [2Fe-2S] ferredoxin + Oxygen + 2 H+ <=> 2-Methoxy-6-all-trans-polyprenyl-1,4-benzoquinol + 2 Oxidized [2Fe-2S] ferredoxin + H2O (R13426, EC 1.14.15.46). Catalysed by 4-hydroxy-3-polyprenylbenzoate 5-hydroxylase / 2-methoxy-6-polyprenylphenol 4-hydroxylase: 137962513.
- 2-Methoxy-6-all-trans-polyprenyl-1,4-benzoquinol => 5-Methoxy-2-methyl-3-(all-trans-polyprenyl)benzene-1,4-diol. S-Adenosyl-L-methionine + 2-Methoxy-6-all-trans-polyprenyl-1,4-benzoquinol <=> S-Adenosyl-L-homocysteine + 5-Methoxy-2-methyl-3-(all-trans-polyprenyl)benzene-1,4-diol (R09737, EC 2.1.1.201). Catalysed by 2-methoxy-6-polyprenyl-1,4-benzoquinol methylase: 137962667.
- 3-(4-Hydroxyphenyl)pyruvate => (R)-3-(4-Hydroxyphenyl)lactate. (R)-3-(4-Hydroxyphenyl)lactate + NAD+ <=> 3-(4-Hydroxyphenyl)pyruvate + NADH + H+ (R03337, EC 1.1.1.237). Catalysed by hydroxyphenylpyruvate reductase: 137945320.
- 4-Coumarate => p-Coumaroyl-CoA. ATP + 4-Coumarate + CoA <=> AMP + Diphosphate + p-Coumaroyl-CoA (R01616, EC 6.2.1.12). Catalysed by 4-coumarate--CoA ligase: 137957969.
- 3-(4-Hydroxyphenyl)pyruvate => (R)-3-(4-Hydroxyphenyl)lactate. (R)-3-(4-Hydroxyphenyl)lactate + NADP+ <=> 3-(4-Hydroxyphenyl)pyruvate + NADPH + H+ (R03339, EC 1.1.1.237). Catalysed by hydroxyphenylpyruvate reductase: 137945320.
- trans-Cinnamate => 4-Coumarate. trans-Cinnamate + [Reduced NADPH---hemoprotein reductase] + Oxygen <=> 4-Coumarate + [Oxidized NADPH---hemoprotein reductase] + H2O (R02253, EC 1.14.14.91). Catalysed by trans-cinnamate 4-monooxygenase: 137943258.
- 2-Polyprenyl-6-methoxyphenol + Oxygen <=> 2-Polyprenyl-6-methoxy-1,4-benzoquinone + H2O (R08773, EC 1.14.13.-). Catalysed by 4-hydroxy-3-polyprenylbenzoate 5-hydroxylase / 2-methoxy-6-polyprenylphenol 4-hydroxylase: 137962513.
- 2-Polyprenyl-6-methoxy-1,4-benzoquinone + S-Adenosyl-L-methionine <=> 2-Polyprenyl-3-methyl-6-methoxy-1,4-benzoquinone + S-Adenosyl-L-homocysteine (R08774). Catalysed by 2-methoxy-6-polyprenyl-1,4-benzoquinol methylase: 137962667.

## Modules complete in this genome
- Phylloquinone biosynthesis, chorismate (+ phytyl-PP) => phylloquinol (M00932)
